Galactose metabolism in Desulfacinum hydrothermale DSM 13146

Class: Carbohydrate metabolism. Proteins placed by automatic annotation (unreviewed entries).

Member: UDP-glucose 4-epimerase (EC 5.1.3.2). Genes: SAMN02746041_02643 (A0A1W1XRJ3)
  UDP-alpha-D-glucose = UDP-alpha-D-galactose [RHEA:22168]
